AGORA2 Ochrobactrum anthropi CTS 325: Arginine and proline metabolism
Organism: Ochrobactrum anthropi CTS 325
40 reactions and 78 genes.
Reactions are grouped by the subsystem they have in other AGORA2 strains.

reaction | equation | compartment | EC | gene rule | PMID
trans-4-Hydroxy-L-proline 2-epimerase | trans-4-hydroxy-L-proline <=> cis-4-Hydroxy-D-proline | cytoplasm | 5.1.1.8 | Q7K_RS0121050 or WP_010658084.1 | -
cis-4-Hydroxy-D-proline:oxygen oxidoreductase (deaminating) | cis-4-Hydroxy-D-proline + O2 => 1-Pyrroline-4-hydroxy-2-carboxylate + Hydrogen peroxide + H+ | cytoplasm | 1.4.3.3 | IR196_RS04280 | -
1-Pyrroline-4-hydroxy-2-carboxylate aminohydrolase (decyclizing) | 1-Pyrroline-4-hydroxy-2-carboxylate + H2O + H+ <=> 2,5-Dioxopentanoate + Ammonium | cytoplasm | 3.5.4.22 | Q7K_RS0117785 or Q7K_RS0119010 | -
5-deoxyadenosine nuclosidase | 5-Deoxyadenosine + H2O => 5-deoxyribose + Adenine | cytoplasm | - | - | -
acetylglutamate kinase | N-acetyl-L-glutamate(2-) + ATP => N-acetyl-L-gamma-glutamyl phosphate(3-) + ADP | cytoplasm | 2.7.2.8 | 1151114.3.19_19_1.peg | -
N-acetylornithine carbamoyltransferase | N(2)-acetyl-L-ornithine + Carbamoyl phosphate => N-Acetyl-L-citrulline + phosphate | cytoplasm | 2.1.3.9 | WP_029376126.1 or IR196_RS09305 or Q7K_RS0117805 or WP_010660862.1 or tkt or IR196_RS09300 or Q7K_RS0120715 | -
Trans-aconitate methyltransferase | trans-Aconitate + S-Adenosyl-L-methionine => E-3-carboxy-2-pentenedioate 6-methyl ester + S-Adenosyl-L-homocysteine | cytoplasm | 2.1.1.144 | tam or Q7K_RS0111655 | -
S-Adenosyl-L-methionine:[myelin-basic-protein]-arginine N-omega methyltransferase | S-Adenosyl-L-methionine + [Myeline basic protein] L-arginine <=> S-Adenosyl-L-homocysteine + H+ + [Myeline basic protein] N(omega)-methyl-L-arginine | cytoplasm | - | WP_010658030.1 | -
acetylornithine transaminase | N(2)-acetyl-L-ornithine + 2-Oxoglutarate <=> 2-acetamido-5-oxopentanoate + L-glutamate | cytoplasm | 2.6.1.11 | 1151114.3.3762_7.peg | -
glutamate 5-kinase | ATP + L-glutamate => ADP + L-Glutamate 5-phosphate | cytoplasm | 2.7.2.11 | 1151114.3.4202.peg | -
Glutamate-5-semialdehyde dehydrogenase, reversible | L-Glutamate 5-phosphate + H+ + NADPH <=> L-Glutamate 5-semialdehyde + NADP+ + phosphate | cytoplasm | 1.2.1.41 | 1151114.3.4201.peg | -
Agmantine deiminase | agmatinium(2+) + H2O => N-Carbamoylputrescine + Ammonium | cytoplasm | 3.5.3.12 | Q7K_RS0121380 | -
agmatinase | agmatinium(2+) + H2O => Putrescine + Urea | cytoplasm | 3.5.3.11 | Q7K_RS0119160 or WP_010661119.1 | -
Spermidine:putrescine 4-aminobutyltransferase | Putrescine + Spermidine <=> trimethylenediaminium + Homospermidine | cytoplasm | - | Q7K_RS0103705 or Q7K_RS0100145 or IR196_RS13875 | -
Putrescine:putrescine 4-aminobutyltransferase (ammonia-forming) | 2 Putrescine <=> Homospermidine + Ammonium | cytoplasm | - | Q7K_RS0103705 or Q7K_RS0100145 | -
putrescine:pyruvate aminotransferase | Putrescine + Pyruvate <=> 4-Aminobutanal + L-alanine | cytoplasm | - | WP_010658215.1 | -
4-Guanidinobutanoate amidinohydrolase | 4-Guanidinobutanoate + H2O <=> 4-Aminobutanoate + Urea | cytoplasm | - | Q7K_RS0108235 or IR196_RS01735 or Q7K_RS0105440 or Q7K_RS0115585 | -
L-Arginine:glycine amidinotransferase | 4-Aminobutanoate + L-arginine <=> 4-Guanidinobutanoate + Ornithine | cytoplasm | - | Q7K_RS0121115 or fsa | -
ornithine cyclodeaminase | Ornithine => Ammonium + L-proline | cytoplasm | 4.3.1.12 | 1151114.3.1230.peg or 1151114.3.2129.peg | -
L-ProlineNADP+ 5-oxidoreductase | NADP+ + L-proline <=> 1-Pyrroline-5-carboxylate + 2 H+ + NADPH | cytoplasm | 1.5.1.2 | Q7K_RS0108720 or proC | -
L-ProlineNAD+ 5-Oxidoreductase | NAD+ + L-proline => 1-Pyrroline-5-carboxylate + 2 H+ + NADH | cytoplasm | 1.5.1.2, 1.5.99.8 | Q7K_RS0108720 or proC | -
Proline Dehydrogenase | FAD + L-proline => 1-Pyrroline-5-carboxylate + FADH2 + H+ | cytoplasm | 1.5.-.-, 1.5.99.8 | Q7K_RS0108105 | -
proline racemase | L-proline <=> D-proline | cytoplasm | 5.1.1.4 | Q7K_RS0121050 | -
ornithine transaminase | 2-Oxoglutarate + Ornithine => L-Glutamate 5-semialdehyde + L-glutamate | cytoplasm | 2.6.1.13 | Q7K_RS0118170 | -
urease | H2O + 2 H+ + Urea => CO2 + 2 Ammonium | cytoplasm | 3.5.1.5 | ((Q7K_RS0103280 or Q7K_RS0119350) and (Q7K_RS0119340 or Q7K_RS0103265) and (Q7K_RS0103275 or Q7K_RS0119345)) or ((Q7K_RS0119335 or Q7K_RS0103260 or WP_010661151.1) and (Q7K_RS0119360 or WP_036564021.1 or WP_010658107.1 or Q7K_RS0103290) and (ureG or Q7K_RS0103295) and (Q7K_RS23120 or WP_036563260.1)) | -
amidase | 4-Guanidinobutanamide + H2O => 4-Guanidinobutanoate + Ammonium | cytoplasm | 3.5.1.4 | Q7K_RS0100060 | -
amidase | H2O + 2-Phenylacetamide => Ammonium + phenylacetate | cytoplasm | 3.5.1.4 | Q7K_RS0100060 | -
amidase | Acetamide + H2O => Acetate + Ammonium | cytoplasm | 3.5.1.4 | Q7K_RS0100060 | -
amidase | Acrylamide + H2O => acrylate + Ammonium | cytoplasm | 3.5.1.4 | Q7K_RS0100060 | -
Arginine racemase | L-arginine <=> D-arginine | cytoplasm | - | Q7K_RS0108980 or Q7K_RS0109040 | -
Creatinine iminohydrolase | creatinine + H2O + H+ <=> N-Methylhydantoin + Ammonium | cytoplasm | - | Q7K_RS0104660 | -
L-Erythro-4-Hydroxyglutamate:2-Oxoglutarate Aminotransferase | 2-Oxoglutarate + erythro-4-hydroxy-L-glutamate(1-) => 4-hydroxy-2-oxoglutarate(2-) + L-glutamate | cytoplasm | 2.6.1.1 | Q7K_RS0107840 or Q7K_RS0119645 or Q7K_RS0103990 or IR196_RS18045 or Q7K_RS0112560 or WP_010658232.1 or Q7K_RS0101430 or Q7K_RS0106350 or IR196_RS05605 or Q7K_RS0109010 or Q7K_RS0120015 or Q7K_RS0111405 | -
2-dehydro-3-deoxy-phosphogluconate aldolase | 4-hydroxy-2-oxoglutarate(2-) <=> glyoxylate + Pyruvate | cytoplasm | 4.1.2.14 | (Q7K_RS0116880 and Q7K_RS0116880) or Q7K_RS0116880 | -
gamma-glutamyl-gamma aminobutyric acid dehydrogenase | gamma-glutamyl-gamma-butyraldehyde + H2O + NADP+ <=> gamma-glutamyl-gamma aminobutyric acid + 2 H+ + NADPH | cytoplasm | 1.2.1.- | IR196_RS01635 or Q7K_RS0105335 | -
Gamma-glutamyl-gamma aminobutyric acid dehydrogenase, NAD | gamma-glutamyl-gamma-butyraldehyde + H2O + NAD+ <=> gamma-glutamyl-gamma aminobutyric acid + 2 H+ + NADH | cytoplasm | 1.2.1.- | IR196_RS01635 or Q7K_RS0105335 | -
methylthioadenosine nucleosidase | 5-Methylthioadenosine + H2O => 5-Methylthio-D-ribose + Adenine | cytoplasm | 3.2.2.16 | Q7K_RS0118640 and Q7K_RS0118640 | -
5-methylthioribose kinase | 5-Methylthio-D-ribose + ATP => 5-Methylthio-5-deoxy-D-ribose 1-phosphate + ADP + H+ | cytoplasm | 2.7.1.100 | Q7K_RS0115755 or mtnK | -
5-Methylthioribose-1-Phosphate Isomerase | 5-Methylthio-5-deoxy-D-ribose 1-phosphate <=> 5-Methylthio-5-deoxy-D-ribulose 1-phosphate | cytoplasm | 5.3.1.23 | Q7K_RS0115760 | -
Proline dehydrogenase (trans-4-Hydroxy-L-proline) | trans-4-hydroxy-L-proline + FAD <=> L-1-Pyrroline-3-hydroxy-5-carboxylate + FADH2 + H+ | cytoplasm | 1.5.99.8 | Q7K_RS0108105 | -
Succinylornithine transaminase | 2-Oxoglutarate + N2-Succinyl-L-ornithine => L-glutamate + N2-Succinyl-L-glutamate 5-semialdehyde | cytoplasm | 2.6.1.81 | Q7K_RS0118170 | -

Genes: Q7K_RS0117785, Q7K_RS0119010, Q7K_RS0108235, IR196_RS01735, Q7K_RS0105440, Q7K_RS0115585, Q7K_RS0121050, WP_010658084.1, IR196_RS04280, 1151114.3.19_19_1.peg, WP_029376126.1, IR196_RS09305, Q7K_RS0117805, WP_010660862.1, tkt, IR196_RS09300, Q7K_RS0120715, tam, Q7K_RS0111655, 1151114.3.3762_7.peg, Q7K_RS0121380, Q7K_RS0119160, WP_010661119.1, Q7K_RS0100060, Q7K_RS0121115, fsa, Q7K_RS0108980, Q7K_RS0109040, Q7K_RS0104660, Q7K_RS0116880, Q7K_RS0107840, Q7K_RS0119645, Q7K_RS0103990, IR196_RS18045, Q7K_RS0112560, WP_010658232.1, Q7K_RS0101430, Q7K_RS0106350, IR196_RS05605, Q7K_RS0109010, Q7K_RS0120015, Q7K_RS0111405, 1151114.3.4201.peg, IR196_RS01635, Q7K_RS0105335, 1151114.3.4202.peg, WP_010658030.1, Q7K_RS0118640, Q7K_RS0115760, Q7K_RS0115755, mtnK, 1151114.3.1230.peg, 1151114.3.2129.peg, Q7K_RS0118170, Q7K_RS0108720, proC, Q7K_RS0108105, Q7K_RS0103705, Q7K_RS0100145, IR196_RS13875, WP_010658215.1, Q7K_RS0103280, Q7K_RS0119350, Q7K_RS0119340, Q7K_RS0103265, Q7K_RS0103275, Q7K_RS0119345, Q7K_RS0119335, Q7K_RS0103260, WP_010661151.1, Q7K_RS0119360, WP_036564021.1, WP_010658107.1, Q7K_RS0103290, ureG, Q7K_RS0103295, Q7K_RS23120, WP_036563260.1